Glycerophospholipid metabolism in Halomonas lysinitropha

Class: Membrane lipid metabolism. Proteins placed by automatic annotation (unreviewed entries).

Member: glycerol-3-phosphate dehydrogenase [NAD(P)(+)] (EC 1.1.1.94); glycerol-3-phosphate dehydrogenase (NAD(+)) (EC 1.1.1.8). Genes: gpsA (HALO32_01768, A0A5K1IBK2)
  sn-glycerol 3-phosphate + NAD(+) = dihydroxyacetone phosphate + NADH + H(+) [RHEA:11092]
  sn-glycerol 3-phosphate + NADP(+) = dihydroxyacetone phosphate + NADPH + H(+) [RHEA:11096]
